Organism: Polystyrenella longa. Proteins placed by automatic annotation (unreviewed entries).

Sub-pathway: (S)-malate from fumarate
Step 1 of 1: fumarate hydratase (EC 4.2.1.2). Genes: fumC (Pla110_08980, A0A518CIY9)
  (S)-malate = fumarate + H2O [RHEA:12460]

Sub-pathway: isocitrate from oxaloacetate
Step 1 of 2: citrate synthase (unknown stereospecificity) (EC 2.3.3.16); citrate (Si)-synthase (EC 2.3.3.1). Genes: citZ_1 (Pla110_02120, A0A518CH05)
  oxaloacetate + acetyl-CoA + H2O = citrate + CoA + H(+) [RHEA:16845]
Step 2 of 2: aconitate hydratase (EC 4.2.1.3); 2-methylisocitrate dehydratase (EC 4.2.1.99). Genes: acn (Pla110_16260, A0A518CL15)
  citrate = D-threo-isocitrate [RHEA:10336]
  (2S,3R)-3-hydroxybutane-1,2,3-tricarboxylate = 2-methyl-cis-aconitate + H2O [RHEA:17941]

Sub-pathway: succinate from succinyl-CoA (ligase route)
Step 1 of 1: succinate--CoA ligase (ADP-forming) (EC 6.2.1.5); succinate--CoA ligase (GDP-forming) (EC 6.2.1.4). Genes: sucC (Pla110_14390, A0A518CKG7), sucD_2 (Pla110_14400, A0A518CKH9)
  succinate + ATP + CoA = succinyl-CoA + ADP + phosphate [RHEA:17661]
  GTP + succinate + CoA = succinyl-CoA + GDP + phosphate [RHEA:22120]

Not placed at a step:
Other members. Genes: citZ_2 (Pla110_27520, A0A518CP69)

Pathway: tricarboxylic acid cycle (carbohydrate metabolism) in Polystyrenella longa.
